Protein lipoylation via endogenous pathway in Fonticula alba

Class: Protein modification. Proteins placed by automatic annotation (unreviewed entries).

Sub-pathway: protein N(6)-(lipoyl)lysine from octanoyl-[acyl-carrier-protein]
Step 2 of 2: lipoyl synthase (EC 2.8.1.8). Genes: H696_04820 (A0A058Z4V5)
  [[Fe-S] cluster scaffold protein carrying a second [4Fe-4S](2+) cluster] + N(6)-octanoyl-L-lysyl-[protein] + 2 oxidized [2Fe-2S]-[ferredoxin] + 2 S-adenosyl-L-methionine + 4 H(+) = [[Fe-S] cluster scaffold protein] + N(6)-[(R)-dihydrolipoyl]-L-lysyl-[protein] + 4 Fe(3+) + 2 hydrogen sulfide + 2 5'-deoxyadenosine + 2 L-methionine + 2 reduced [2Fe-2S]-[ferredoxin] [RHEA:16585]
